DNA damage response > nucleotide excision repair (NER)
Solanum lycopersicum, MapMan bin assignment (MapMan store resource 539)

Identifier: 14.6
Parent bin: DNA damage response
Child terms with annotated genes: DNA damage response > nucleotide excision repair (NER) > global genome nucleotide excision repair (GG-NER) (5); DNA damage response > nucleotide excision repair (NER) > transcription-coupled nucleotide excision repair (TC-NER) (8); DNA damage response > nucleotide excision repair (NER) > multi-functional TFIIh complex (12); DNA damage response > nucleotide excision repair (NER) > XPF-ERCC1 DNA repair endonuclease complex (2); DNA damage response > nucleotide excision repair (NER) > DNA repair endonuclease (XPG) (1)

DNA damage response > nucleotide excision repair (NER) > global genome nucleotide excision repair (GG-NER) (5):
DDB1, LOC101244728, LOC101265816, LOC101265989, Solyc09g031610

DNA damage response > nucleotide excision repair (NER) > transcription-coupled nucleotide excision repair (TC-NER) (8):
- LOC101248777 (ubiquitin C-terminal hydrolase 12-like)
- LOC101252814 (protein CHROMATIN REMODELING 8)
- LOC101254133 (UV-stimulated scaffold protein A homolog)
- LOC101255378 (WD repeat-containing protein ATCSA-1)
- LOC101255649 (ubiquitin C-terminal hydrolase 12)
- LOC101257631 (ubiquitin C-terminal hydrolase 13-like)
- LOC101266987 (ubiquitin C-terminal hydrolase 12)
- Solyc06g073820

DNA damage response > nucleotide excision repair (NER) > multi-functional TFIIh complex (12):
- LOC101258663 (general transcription and DNA repair factor IIH subunit TFB4)
- LOC101265536 (CDK-activating kinase assembly factor-related)
- LOC101255497 (general transcription and DNA repair factor IIH helicase subunit XPD)
- Solyc08g028693
- LOC101248768 (cyclin-H1-1)
- LOC101244148 (general transcription and DNA repair factor IIH subunit TFB2)
- LOC101246966 (cyclin-H1-1)
- LOC101251518 (general transcription and DNA repair factor IIH subunit TFB1-1)
- LOC101251406 (general transcription and DNA repair factor IIH helicase/translocase subunit XPB1)
- LOC101253215 (cyclin-dependent kinase D-3)
- LOC101268093 (general transcription factor IIH subunit 2)
- Solyc08g079610

DNA damage response > nucleotide excision repair (NER) > XPF-ERCC1 DNA repair endonuclease complex (2):
LOC101249845 LOC101261110

DNA damage response > nucleotide excision repair (NER) > DNA repair endonuclease (XPG) (1):
- LOC101260299 (DNA repair protein UVH3)
